One subsystem of AGORA2 Streptococcus intermedius ATCC 27335, a genome-scale metabolic model of Streptococcus intermedius ATCC 27335, version 2.01: 7 reactions and 8 genes.

1. D-Glutamate hydro-lyase (cyclizing)
   D-Glutamate <=> 5-Oxo-D-proline + H2O  (cytosol)
   Genes: pheA [WP_003073061.1] or HMPREF1654_RS01970

2. glutamate racemase, EC 5.1.1.3
   D-Glutamate <=> L-glutamate  (cytosol)
   Genes: 1316583.3.837.peg

3. L-Alanine Transaminase, EC 2.6.1.2
   2-Oxoglutarate + L-alanine <=> L-glutamate + Pyruvate  (cytosol)
   Genes: 1316583.3.1823.peg

4. ATP:L-glutamate 1-phosphotransferase
   ATP + L-glutamate + H+ <=> ADP + L-Glutamyl 1-phosphate  (cytosol)
   Genes: HMPREF1654_RS06840 or DQN42_RS08420 [WP_003075822.1]

5. Glutamine Synthetase, EC 6.3.1.2
   ATP + L-glutamate + Ammonium => ADP + L-glutamine + H+ + phosphate  (cytosol)
   Genes: 1316583.3.1368_18.peg

6. L-Glutamate:NADP+ oxidoreductase (transaminating), EC 1.4.1.13
   2 L-glutamate + NADP+ <=> 2-Oxoglutarate + L-glutamine + H+ + NADPH  (cytosol)
   Genes: HMPREF1654_RS00880 and unknown gene

7. 1-pyrroline-5-carboxylate dehydrogenase, EC 1.5.1.12
   1-Pyrroline-5-carboxylate + 2 H2O + NAD+ => L-glutamate + H+ + NADH  (cytosol)

Subsystem: Glutamate metabolism